Transport, extracellular in Paracoccus sediminis DSM 26170
Subsystem of EMBL GEMs Paracoccus sediminis DSM 26170, a genome-scale metabolic model of Paracoccus sediminis DSM 26170. It holds 23 reactions and 15 genes.
The model file names no subsystems; reactions are grouped by the subsystem or pathway that their identifiers have in BiGG, VMH, KEGG or MetaCyc, so a group may be only a fragment of its pathway.

1. Acetaldehyde reversible transport (ACALDt)
   Acetaldehyde [extracellular space] ⇌ Acetaldehyde [cytosol]
   Genes: none (spontaneous)

2. L arganine reversible transport via proton symport (ARGt2r)
   L-Arginine [extracellular space] + H+ [extracellular space] → L-Arginine [cytosol] + H+ [cytosol]
   Genes: WP_089388390.1

3. Aspartate transport via proton symport (2 H) (ASPt2_2)
   L-Aspartate [extracellular space] + 2 H+ [extracellular space] → L-Aspartate [cytosol] + 2 H+ [cytosol]
   Genes: WP_089388361.1

4. Benzoate transport (diffusion) (BZt)
   Benzoate [extracellular space] ⇌ Benzoate [cytosol]
   Genes: none (spontaneous)

5. CO2 transporter via diffusion (CO2t)
   CO2 [extracellular space] ⇌ CO2 [cytosol]
   Genes: none (spontaneous)

6. Ethanolamine transport via diffusion  extracellular (ETHAt)
   Ethanolamine [extracellular space] ⇌ Ethanolamine [cytosol]

7. Fumarate transport via proton symport (2 H) (FUMt2_2)
   Fumarate [extracellular space] + 2 H+ [extracellular space] → Fumarate [cytosol] + 2 H+ [cytosol]
   Genes: WP_089388361.1

8. H2O transport via diffusion (H2Ot)
   H2O [extracellular space] ⇌ H2O [cytosol]
   Genes: none (spontaneous)

9. H2St
   Hydrogen sulfide [extracellular space] ⇌ Hydrogen sulfide [cytosol]
   Genes: none (spontaneous)

10. Potassium reversible transport  via proton symport (Kt2r)
   H+ [extracellular space] + Potassium [extracellular space] → H+ [cytosol] + Potassium [cytosol]
   Genes: WP_089386499.1

11. Malate transport via proton symport (2 H) (MALt2_2)
   2 H+ [extracellular space] + L-Malate [extracellular space] → 2 H+ [cytosol] + L-Malate [cytosol]
   Genes: WP_089388361.1

12. Sodium proton antiporter  HNA is 11 (NAt3_1)
   Sodium [cytosol] + H+ [extracellular space] → H+ [cytosol] + Sodium [extracellular space]
   Genes: WP_089386716.1 or WP_089388889.1 or WP_089389056.1 or WP_089389058.1 or WP_089389090.1

13. Ammonia reversible transport (NH4t)
   Ammonium [extracellular space] ⇌ Ammonium [cytosol]
   Genes: WP_089387327.1 (can also be spontaneous)

14. NO transport (diffusion) (NOt)
   Nitric oxide [extracellular space] ⇌ Nitric oxide [cytosol]

15. O2 transport  diffusion (O2t)
   O2 [extracellular space] ⇌ O2 [cytosol]
   Genes: none (spontaneous)

16. Phosphate reversible transport via symport (PIt2r)
   H+ [extracellular space] + Phosphate [extracellular space] ⇌ H+ [cytosol] + Phosphate [cytosol]
   Genes: WP_089386767.1

17. L proline reversible transport via proton symport (PROt2r)
   H+ [extracellular space] + L-Proline [extracellular space] ⇌ H+ [cytosol] + L-Proline [cytosol]
   Genes: WP_089386673.1 or WP_089386725.1

18. Pyridoxine transport via diffusion (PYDXNtr)
   Pyridoxine [extracellular space] ⇌ Pyridoxine [cytosol]

19. SO4t4 2 (SO4t4_2)
   2 Sodium [extracellular space] + Sulfate [extracellular space] → 2 Sodium [cytosol] + Sulfate [cytosol]
   Genes: WP_089386847.1

20. Spermidine transport out via proton antiport (SPMDt3)
   Spermidine [cytosol] + H+ [extracellular space] → H+ [cytosol] + Spermidine [extracellular space]
   Genes: WP_024353491.1

21. Succinate transport via proton symport (2 H) (SUCCt2_2)
   2 H+ [extracellular space] + Succinate [extracellular space] → 2 H+ [cytosol] + Succinate [cytosol]
   Genes: WP_089388361.1

22. Succinate transport via proton symport (SUCCt2r)
   H+ [extracellular space] + Succinate [extracellular space] ⇌ H+ [cytosol] + Succinate [cytosol]

23. Xanthine reversible transport (XANt)
   Xanthine [extracellular space] ⇌ Xanthine [cytosol]
   Genes: WP_089388982.1